RNA biosynthesis > RNA polymerase II-dependent transcription > transcription initiation > TFIIh basal transcription factor complex > CAK kinase module > scaffolding component TFB3
Solanum tuberosum, MapMan bin assignment (PLAZA 5.0)

Identifier: 15.3.3.5.2.3
Parent bin: RNA biosynthesis > RNA polymerase II-dependent transcription > transcription initiation > TFIIh basal transcription factor complex > CAK kinase module

Genes assigned to this bin (1):
- LOC102589938 (uncharacterized LOC102589938)
